# Efferocytosis - Sphingopyxis granuli
KEGG pathway sgi04148
Organism: Sphingopyxis granuli (Prokaryotes > Bacteria > Alphaproteobacteria > Sphingopyxis)
Derived from the reference map by orthology, which does not show that the pathway is active here.
Class: Cellular Processes > Transport and catabolism

Genes:
* petA (SGRAN_2127): Ubiquinol-cytochrome c reductase iron-sulfur subunit [K00411; EC 7.1.1.8]
* speF (SGRAN_1976): Decarboxylase [K01581; EC 4.1.1.17]
